MapMan bin: Cell wall organisation > hemicellulose > xyloglucan > biosynthesis > galactosyltransferase (XLT2)
Species: Phyllostachys edulis
Database: MapMan bin assignment (PLAZA 5.0)
Identifier: 21.2.1.1.6
Parent bin: Cell wall organisation > hemicellulose > xyloglucan > biosynthesis

Genes assigned to this bin (4):
- PH02Gene01928
- PH02Gene00588
- PH02Gene00587
- PH02Gene01929
